S-adenosyl-L-methionine biosynthesis in Chelonoidis abingdonii

Class: Amino-acid biosynthesis. Proteins placed by automatic annotation (unreviewed entries).

Sub-pathway: S-adenosyl-L-methionine from L-methionine
Step 1 of 1: methionine adenosyltransferase (EC 2.5.1.6). Genes: ENSCABG00000012013.1 (A0A8C0GYE2), MAT2A (A0A8C0ISM0), MAT1A (A0A8C0J140)
  L-methionine + ATP + H2O = S-adenosyl-L-methionine + phosphate + diphosphate [RHEA:21080]

Not placed at a step:
Other members. Genes: MAT2B (A0A8C0G7K0)
